MapMan bin: Cell wall organisation > pectin > homogalacturonan > modification and degradation > pectin methylesterase
Species: Elaeis guineensis
Database: MapMan bin assignment (PLAZA 5.0)
Identifier: 21.3.1.2.1
Parent bin: Cell wall organisation > pectin > homogalacturonan > modification and degradation

Genes assigned to this bin (46):
- p5.00_sc00064_p0030
- p5.00_sc00064_p0028
- p5.00_sc00013_p0055
- p5.00_sc00054_p0155
- p5.00_sc00036_p0029
- p5.00_sc00102_p0023
- p5.00_sc00045_p0075
- p5.00_sc00004_p0221
- p5.00_sc00004_p0222
- p5.00_sc00108_p0019
- p5.00_sc00051_p0098
- p5.00_sc00025_p0149
- p5.00_sc00050_p0169
- p5.00_sc00049_p0039
- p5.00_sc10645_p0001
- p5.00_sc00002_p0260
- p5.00_sc00001_p0466
- p5.00_sc00064_p0033
- p5.00_sc00108_p0016
- p5.00_sc10520_p0001
- p5.00_sc00023_p0042
- p5.00_sc00038_p0138
- p5.00_sc00108_p0018
- p5.00_sc00362_p0008
- p5.00_sc00036_p0030
- p5.00_sc02913_p0003
- p5.00_sc00134_p0069
- p5.00_sc00004_p0218
- p5.00_sc00348_p0016
- p5.00_sc00064_p0032
- p5.00_sc02913_p0002
- p5.00_sc00059_p0025
- p5.00_sc00113_p0003
- p5.00_sc00004_p0364
- p5.00_sc00070_p0057
- p5.00_sc00035_p0124
- p5.00_sc00168_p0013
- p5.00_sc00009_p0073
- p5.00_sc00036_p0031
- p5.00_sc00023_p0206
- p5.00_sc00023_p0207
- p5.00_sc00035_p0125
- p5.00_sc00004_p0224
- p5.00_sc00113_p0004
- p5.00_sc00007_p0249
- p5.00_sc00045_p0186
